L-cysteine biosynthesis in Bradymonas sediminis

Class: Amino-acid biosynthesis. Proteins placed by automatic annotation (unreviewed entries).

Sub-pathway: L-cysteine from L-homocysteine and L-serine
Step 1 of 2: cystathionine beta-synthase (EC 4.2.1.22). Genes: DN745_18460 (A0A2Z4FR57)
  L-homocysteine + L-serine = L,L-cystathionine + H2O [RHEA:10112]

Sub-pathway: L-cysteine from L-serine
Step 2 of 2: cysteine synthase (EC 2.5.1.47). Genes: cysK (DN745_03935, A0A2Z4FHQ7)
  O-acetyl-L-serine + hydrogen sulfide = L-cysteine + acetate [RHEA:14829]
